S-adenosylmethioninamine biosynthesis in Phanerochaete carnosa HHB-10118-sp

Class: Amine and polyamine biosynthesis. Proteins placed by automatic annotation (unreviewed entries).

Other members. Genes: PHACADRAFT_258147 (K5VSA0)
